Nitrogen metabolism in Theobroma umbraticum

Class: Energy metabolism. Proteins placed by automatic annotation (unreviewed entries).

Member: glutamate synthase (NADH) (EC 1.4.1.14). Genes: LOC110415276 (A0A6J1A6T6)
  2 L-glutamate + NAD(+) = L-glutamine + 2-oxoglutarate + NADH + H(+) [RHEA:13753]
Other members. Genes: LOC110426473 (A0A6J1BDH8)
